Organism: Boudabousia marimammalium. Proteins placed by automatic annotation (unreviewed entries).

Member: glycine hydroxymethyltransferase (EC 2.1.2.1). Genes: glyA (BM477_02900, A0A1Q5PS08)
  (6R)-5,10-methylene-5,6,7,8-tetrahydrofolate + glycine + H2O = (6S)-5,6,7,8-tetrahydrofolate + L-serine [RHEA:15481]
Member: formate--tetrahydrofolate ligase (EC 6.3.4.3). Genes: fhs (BM477_06850, A0A1Q5PL57)
  (6S)-5,6,7,8-tetrahydrofolate + formate + ATP = (6R)-10-formyltetrahydrofolate + ADP + phosphate [RHEA:20221]
Member: methylenetetrahydrofolate dehydrogenase (NADP(+)) (EC 1.5.1.5); methenyltetrahydrofolate cyclohydrolase (EC 3.5.4.9). Genes: folD (BM477_02895, A0A1Q5PSC5)
  (6R)-5,10-methylene-5,6,7,8-tetrahydrofolate + NADP(+) = (6R)-5,10-methenyltetrahydrofolate + NADPH [RHEA:22812]
  (6R)-5,10-methenyltetrahydrofolate + H2O = (6R)-10-formyltetrahydrofolate + H(+) [RHEA:23700]

Pathway: tetrahydrofolate interconversion (one-carbon metabolism) in Boudabousia marimammalium.
